Pathway: GnRH signaling pathway - Apteryx mantelli mantelli (North Island brown kiwi)
KEGG pathway aam04912
Organism: Apteryx mantelli mantelli (North Island brown kiwi) (Eukaryotes > Animals > Birds > Palaeognathae)
The steps and any description are KEGG's general ones. This genome's genes are matched to them by orthology.
Class: Organismal Systems > Endocrine system

Gonadotropin-releasing hormone (GnRH) secretion from the hypothalamus acts upon its receptor in the anterior pituitary to regulate the production and release of the gonadotropins, LH and FSH. The GnRHR is coupled to Gq/11 proteins to activate phospholipase C which transmits its signal to diacylglycerol (DAG) and inositol 1,4,5-trisphosphate (IP3). DAG activates the intracellular protein kinase C (PKC) pathway and IP3 stimulates release of intracellular calcium. In addition to the classical Gq/11, coupling of Gs is occasionally observed in a cell-specific fashion. Signaling downstream of protein kinase C (PKC) leads to transactivation of the epidermal growth factor (EGF) receptor and activation of mitogen-activated protein kinases (MAPKs), including extracellular-signal-regulated kinase (ERK), Jun N-terminal kinase (JNK) and p38 MAPK. Active MAPKs translocate to the nucleus, resulting in activation of transcription factors and rapid induction of early genes.

Interactions and regulation (reference wiring, genes placed by orthology):
* GNRH1 activates 106496832 [GNRHR]/106500264 [GNRHR].
* 106496832 [GNRHR]/106500264 [GNRHR] activates 106492804 [GNAS] and GNA11/106495031 [GNAQ].
* 106492804 [GNAS] activates ADCY1 group (ADCY1, ADCY2, ADCY5, ADCY7, ADCY8, ADCY9).
* ADCY1 group is linked to PRKACB via 3',5'-Cyclic AMP.
* PRKACB activates ATF4 by phosphorylation.
* GNA11/106495031 [GNAQ] activates PLCB4/PLCB1/PLCB2.
* PLCB4/PLCB1/PLCB2 is linked to ITPR1/ITPR3/106488657 [ITPR2] via D-myo-Inositol 1,4,5-trisphosphate.
* PLCB4/PLCB1/PLCB2 is linked to PRKCA/PRKCB/PRKCD via Diacylglycerol.
* ITPR1/ITPR3/106488657 [ITPR2] is linked to CALML4/CALM2/CALM1 via Calcium cation.
* CALML4/CALM2/CALM1 activates CAMK2D group (CAMK2D, CAMK2A, CAMK2B, CAMK2G).
* PRKCA/PRKCB/PRKCD acts indirectly on MAP3K2/MAP3K3/MAP3K4, PLA2G4F group (PLA2G4F, PLA2G4E, PLA2G4A, 106498104 [PLA2G4], 106498106 [PLA2G4], 106498151 [PLA2G4], 106498152 [PLA2G4], 106498170 [PLA2G4], 106498182 [PLA2G4], 106498213 [PLA2G4]), 106486569 [PLD1_2], 106493368 [SRC] and PTK2B.
* PRKCA/PRKCB/PRKCD activates RAF1 by phosphorylation.
* MAP3K2/MAP3K3/MAP3K4 activates MAP2K6/106486833 [MAP2K3] by phosphorylation.
* MAP2K6/106486833 [MAP2K3] activates MAPK13 group (MAPK13, MAPK14, MAPK12, MAPK11) by phosphorylation.
* 106493368 [SRC] acts indirectly on CDC42.
* 106493368 [SRC] activates EGFR by phosphorylation.
* 106493368 [SRC] indirectly activates HRAS/KRAS/NRAS.
* EGFR activates GRB2.
* GRB2 activates SOS2/SOS1.
* SOS2/SOS1 activates HRAS/KRAS/NRAS.
* HRAS/KRAS/NRAS activates RAF1.
* RAF1 activates MAP2K1/MAP2K2 by phosphorylation.
* MAP2K1/MAP2K2 activates MAPK1 by phosphorylation.
* MAPK1 activates EGR1 by phosphorylation.
* MMP2 activates HBEGF.
* HBEGF activates EGFR.
* MAP2K4 activates MAPK9/MAPK10/MAPK8 by phosphorylation.
* MAPK9/MAPK10/MAPK8 activates JUN by phosphorylation.

Genes:
* GNRH1 (106494179): gonadotropin releasing hormone 1 [K05252]
* 106496832: gonadotropin-releasing hormone II receptor-like [K04280]
* 106500264: gonadotropin-releasing hormone II receptor-like [K04280]
* 106492804: guanine nucleotide-binding protein G(s) subunit alpha [K04632]
* ADCY1 (106492856): adenylate cyclase 1 [K08041; EC 4.6.1.1]
* ADCY2 (106492356): adenylate cyclase 2 [K08042; EC 4.6.1.1]
* ADCY5 (106499045): adenylate cyclase 5 [K08045; EC 4.6.1.1]
* ADCY7 (106483289): adenylate cyclase 7 [K08047; EC 4.6.1.1]
* ADCY8 (106496221): adenylate cyclase 8 [K08048; EC 4.6.1.1]
* ADCY9 (106482327): adenylate cyclase 9 [K08049; EC 4.6.1.1]
* PRKACB (106499821): protein kinase cAMP-activated catalytic subunit beta [K04345; EC 2.7.11.11]
* ATF4 (106488703): activating transcription factor 4 [K04374]
* 106495031: guanine nucleotide-binding protein G(q) subunit alpha-like [K04634]
* GNA11 (106486396): G protein subunit alpha 11 [K04635]
* PLCB4 (106490470): phospholipase C beta 4 [K05858; EC 3.1.4.11]
* PLCB1 (106490480): phospholipase C beta 1 [K05858; EC 3.1.4.11]
* PLCB2 (106486714): phospholipase C beta 2 [K05858; EC 3.1.4.11]
* ITPR1 (106489801): inositol 1,4,5-trisphosphate receptor type 1 [K04958]
* 106488657: inositol 1,4,5-trisphosphate receptor type 2 [K04959]
* ITPR3 (106496749): inositol 1,4,5-trisphosphate receptor type 3 [K04960]
* CALML4 (106485365): calmodulin like 4 [K02183]
* CALM2 (106485452): calmodulin 2 [K02183]
* CALM1 (106482920): calmodulin 1 [K02183]
* CAMK2D (106491995): calcium/calmodulin dependent protein kinase II delta [K04515; EC 2.7.11.17]
* CAMK2A (106493448): calcium/calmodulin dependent protein kinase II alpha [K04515; EC 2.7.11.17]
* CAMK2B (106494574): calcium/calmodulin dependent protein kinase II beta [K04515; EC 2.7.11.17]
* CAMK2G (106498878): calcium/calmodulin dependent protein kinase II gamma [K04515; EC 2.7.11.17]
* PRKCA (106493092): protein kinase C alpha [K02677; EC 2.7.11.13]
* PRKCB (106486190): protein kinase C beta [K19662; EC 2.7.11.13]
* PRKCD (106485957): protein kinase C delta [K06068; EC 2.7.11.13]
* CACNA1C (106488364): calcium voltage-gated channel subunit alpha1 C [K04850]
* CACNA1D (106488627): calcium voltage-gated channel subunit alpha1 D [K04851]
* CACNA1F (106493905): calcium voltage-gated channel subunit alpha1 F [K04853]
* CACNA1S (106500235): calcium voltage-gated channel subunit alpha1 S [K04857]
* MAP3K2 (106499278): mitogen-activated protein kinase kinase kinase 2 [K04420; EC 2.7.11.25]
* MAP3K3 (106497426): mitogen-activated protein kinase kinase kinase 3 [K04421; EC 2.7.11.25]
* MAP3K4 (106486799): mitogen-activated protein kinase kinase kinase 4 [K04428; EC 2.7.11.25]
* 106486833: dual specificity mitogen-activated protein kinase kinase 3 [K04432; EC 2.7.12.2]
* MAP2K6 (106490233): mitogen-activated protein kinase kinase 6 [K04433; EC 2.7.12.2]
* MAPK13 (106487858): mitogen-activated protein kinase 13 [K04441; EC 2.7.11.24]
* MAPK14 (106487877): mitogen-activated protein kinase 14 [K04441; EC 2.7.11.24]
* MAPK12 (106495922): mitogen-activated protein kinase 12 [K04441; EC 2.7.11.24]
* MAPK11 (106495935): mitogen-activated protein kinase 11 [K04441; EC 2.7.11.24]
* 106498104: cytosolic phospholipase A2 zeta-like [K16342; EC 3.1.1.4]
* 106498106: cytosolic phospholipase A2 epsilon-like [K16342; EC 3.1.1.4]
* 106498151: cytosolic phospholipase A2 epsilon-like [K16342; EC 3.1.1.4]
* 106498152: cytosolic phospholipase A2 epsilon-like [K16342; EC 3.1.1.4]
* PLA2G4F (106498154): phospholipase A2 group IVF [K16342; EC 3.1.1.4]
* 106498170: cytosolic phospholipase A2 epsilon-like [K16342; EC 3.1.1.4]
* PLA2G4E (106498179): phospholipase A2 group IVE [K16342; EC 3.1.1.4]
* 106498182: cytosolic phospholipase A2 epsilon-like [K16342; EC 3.1.1.4]
* 106498213: cytosolic phospholipase A2 beta-like [K16342; EC 3.1.1.4]
* PLA2G4A (106486026): phospholipase A2 group IVA [K16342; EC 3.1.1.4]
* 106486569: phospholipase D1-like [K01115; EC 3.1.4.4]
* 106493368: proto-oncogene tyrosine-protein kinase Src [K05704; EC 2.7.10.2]
* CDC42 (106498596): cell division cycle 42 [K04393]
* MAP2K4 (106496868): mitogen-activated protein kinase kinase 4 [K04430; EC 2.7.12.2]
* MAPK9 (106493457): mitogen-activated protein kinase 9 [K04440; EC 2.7.11.24]
* MAPK10 (106496655): mitogen-activated protein kinase 10 [K04440; EC 2.7.11.24]
* MAPK8 (106497812): mitogen-activated protein kinase 8 [K04440; EC 2.7.11.24]
* JUN (106494500): Jun proto-oncogene, AP-1 transcription factor subunit [K04448]
* CGA (106489639): glycoprotein hormones, alpha polypeptide [K08522]
* FSHB (106498185): follicle stimulating hormone beta subunit [K05250]
* PTK2B (106486362): protein tyrosine kinase 2 beta [K05871; EC 2.7.10.2]
* MMP2 (106483196): matrix metallopeptidase 2 [K01398; EC 3.4.24.24]
* HBEGF (106494293): heparin binding EGF like growth factor [K08523]
* EGFR (106495273): epidermal growth factor receptor [K04361; EC 2.7.10.1]
* GRB2 (106485676): growth factor receptor bound protein 2 [K04364]
* SOS2 (106495130): SOS Ras/Rho guanine nucleotide exchange factor 2 [K03099]
* SOS1 (106499697): SOS Ras/Rac guanine nucleotide exchange factor 1 [K03099]
* HRAS (106494862): HRas proto-oncogene, GTPase [K02833]
* KRAS (106488640): KRAS proto-oncogene, GTPase [K07827]
* NRAS (106485268): neuroblastoma RAS viral oncogene homolog [K07828]
* RAF1 (106488826): Raf-1 proto-oncogene, serine/threonine kinase [K04366; EC 2.7.11.1]
* MAP2K1 (106487663): mitogen-activated protein kinase kinase 1 [K04368; EC 2.7.12.2]
* MAP2K2 (106492199): mitogen-activated protein kinase kinase 2 [K04369; EC 2.7.12.2]
* MAPK1 (106486864): mitogen-activated protein kinase 1 [K04371; EC 2.7.11.24]
* EGR1 (106487271): early growth response 1 [K09203]
